Dimethylallyl diphosphate biosynthesis in Thermotalea metallivorans

Class: Isoprenoid biosynthesis. Proteins placed by automatic annotation (unreviewed entries).

Sub-pathway: dimethylallyl diphosphate from (2E)-4-hydroxy-3-methylbutenyl diphosphate
Step 1 of 1: 4-hydroxy-3-methylbut-2-enyl diphosphate reductase (EC 1.17.7.4). Genes: rpsA_1 (AN619_08480, A0A140L8I1)
  dimethylallyl diphosphate + 2 oxidized [2Fe-2S]-[ferredoxin] + H2O = (2E)-4-hydroxy-3-methylbut-2-enyl diphosphate + 2 reduced [2Fe-2S]-[ferredoxin] + 2 H(+) [RHEA:24825]
  isopentenyl diphosphate + 2 oxidized [2Fe-2S]-[ferredoxin] + H2O = (2E)-4-hydroxy-3-methylbut-2-enyl diphosphate + 2 reduced [2Fe-2S]-[ferredoxin] + 2 H(+) [RHEA:24488]
